A pathway in Sus scrofa.

Steps of the pathway (the order is not curated; it follows the arrows of the diagram):
1. (WNT16, WNT1, WNT4, WNT2, WNT3, WNT5A, WNT6, WNT7A, WNT7B, WNT8A, WNT8B, WNT10B, WNT11, WNT2B, WNT9A, WNT9B, WNT10A, WNT5B, WNT3A) binds (FZD10, FZD2, FZD5, FZD3, FZD1, FZD4, FZD6, FZD7, FZD8, FZD9, LRP5, LRP6)
2. (FZD10, FZD2, FZD5, FZD3, FZD1, FZD4, FZD6, FZD7, FZD8, FZD9, LRP5, LRP6) -| GSK3B {P at Ser9} [colorectal epithelial cell] (dashed line)
3. GSK3B {P at Ser9} [colorectal epithelial cell] -| CTNNB1 [colorectal epithelial cell]
4. CTNNB1 [colorectal epithelial cell] => SNAI1 [nucelus] (PMID 29258163)
5. SNAI1 [nucelus] modifies SNAI1 {P at Ser11} [colorectal epithelial cell] (catalysed by PKD1 [nucelus])
6. SNAI1 [nucelus] -> SNAI1 {P at Ser96} [nucelus] (catalysed by GSK3B {P at Ser9} [colorectal epithelial cell])
7. SNAI1 [nucelus] drives transcription or translation of (TWIST1 {P at Ser68}, TWIST2 {P}) (PMID 29258163, 24556840)
8. SNAI1 [nucelus] drives transcription or translation of SNAI2 [nucelus] (PMID 29258163)
9. SNAI1 [nucelus] drives transcription or translation of ZEB2 [nucelus] (PMID 29258163)
10. SNAI1 [nucelus] modifies SNAI1 {P at Ser246, P at Thr203} [nucelus] (catalysed by (PAK1, LATS2))
11. SNAI1 [nucelus] drives transcription or translation of ZEB1 [nucelus] (PMID 29258163)
12. SNAI1 [nucelus] -| (Cytokeratins, CDH1, Claudins, DSP, PKP1, PKP2, CRB3, PALS1, OCLN) (PMID 29258163)
13. SNAI1 [nucelus] drives transcription or translation of (Collagen, CDH2, FN1, VTN, MMP15, MMP2, MMP9, ID1, ID2)
14. SNAI1 {P at Ser96} [nucelus] => SNAI1 {P at Ser96} [colorectal epithelial cell]
15. SNAI1 {P at Ser96} [nucelus] -> SNAI1 [nucelus] (catalysed by CTDSP1 [nucelus])
16. SNAI1 {P at Ser96} [colorectal epithelial cell] modifies SNAI1 {P, P at Ser96} [colorectal epithelial cell] (catalysed by GSK3B {P at Ser9} [colorectal epithelial cell])
17. SNAI1 {P, P at Ser96} [colorectal epithelial cell] => Ubiquitin-mediated degradation [colorectal epithelial cell]
18. (TWIST1 {P at Ser68}, TWIST2 {P}) -| (JUP, CDH1, Claudins, OCLN, DSP)
19. (TWIST1 {P at Ser68}, TWIST2 {P}) drives transcription or translation of (CDH2, FN1, VTN, SPARC, ITGA5)
20. (JUP, CDH1, Claudins, OCLN, DSP) -> Epithelial-Mesenchymal Transition [nucelus] (dashed line)
21. (CDH2, FN1, VTN, SPARC, ITGA5) -> Epithelial-Mesenchymal Transition [nucelus] (dashed line)
22. SNAI2 [nucelus] => Ubiquitin-mediated degradation [colorectal epithelial cell] (promoted by TP53 [nucelus])
23. SNAI2 [nucelus] drives transcription or translation of ZEB2 [nucelus] (PMID 29258163)
24. SNAI2 [nucelus] drives transcription or translation of ZEB1 [nucelus] (PMID 29258163)
25. SNAI2 [nucelus] -| CDH1 [nucelus]
26. ZEB2 [nucelus] modifies ZEB2 {Sumo} [nucelus] (catalysed by (SUZ12, RBBP4, EED, EZH2))
27. ZEB2 [nucelus] -| (CDH1, PKP1, PKP2, CRB3, TJP1) (PMID 23856032)
28. ZEB2 {Sumo} [nucelus] -> ZEB2 {Sumo} [colorectal epithelial cell]
29. (CDH1, PKP1, PKP2, CRB3, TJP1) -> Epithelial-Mesenchymal Transition [nucelus] (dashed line)
30. ZEB1 [nucelus] -| (CDH1, PKP1, PKP2, CRB3, TJP1)
31. ZEB1 [nucelus] drives transcription or translation of (MMPs, CDH2, VTN)
32. (MMPs, CDH2, VTN) -> Epithelial-Mesenchymal Transition [nucelus] (dashed line)
33. (Cytokeratins, CDH1, Claudins, DSP, PKP1, PKP2, CRB3, PALS1, OCLN) -> Epithelial-Mesenchymal Transition [nucelus] (dashed line)
34. (Collagen, CDH2, FN1, VTN, MMP15, MMP2, MMP9, ID1, ID2) -> Epithelial-Mesenchymal Transition [nucelus] (dashed line)
35. (TGFB1, TGFB2, TGFB3) binds (TGFBR1, TGFBR2)
36. (TGFBR1, TGFBR2) => SHC1 [colorectal epithelial cell]
37. (TGFBR1, TGFBR2) -> (SMAD4, SMAD2, SMAD3)
38. (TGFBR1, TGFBR2) => TRAF6 [colorectal epithelial cell]
39. SHC1 [colorectal epithelial cell] -> GRB2:SOS1:SOS2 complex
40. GRB2:SOS1:SOS2 complex -> (HRAS, KRAS)
41. (HRAS, KRAS) => (PIK3CA, PIK3CB, PIK3CD, PIK3R1, PIK3R2, PIK3R3)
42. (HRAS, KRAS) modifies RAF1 [colorectal epithelial cell]
43. (PIK3CA, PIK3CB, PIK3CD, PIK3R1, PIK3R2, PIK3R3) => (AKT1, AKT2, AKT3)
44. (AKT1, AKT2, AKT3) -| GSK3B {P at Ser9} [colorectal epithelial cell]
45. RAF1 [colorectal epithelial cell] modifies (MAP2K1, MAP2K2)
46. (MAP2K1, MAP2K2) modifies (MAPK3, MAPK1)
47. TRAF6 [colorectal epithelial cell] -> NR2C2 [colorectal epithelial cell]
48. NR2C2 [colorectal epithelial cell] -> (MAP2K3, MAP2K6)
49. NR2C2 [colorectal epithelial cell] -> MAP2K4 [colorectal epithelial cell]
50. (MAP2K3, MAP2K6) modifies (MAPK14, MAPK11, MAPK13, MAPK12)
51. MAP2K4 [colorectal epithelial cell] modifies MAPK8 [colorectal epithelial cell]
52. TGFB1 binds NRP2 (PMID 29258163)
53. NRP2 -> TGFBR1
54. (JAG1, JAG2, DLL1, DLL3, DLL4, DLK1, CDKL2) binds (NOTCH1, NOTCH2, NOTCH3, NOTCH4)
55. (NOTCH1, NOTCH2, NOTCH3, NOTCH4) -> RBPJ [nucelus] (dashed line; PMID 25656897)
56. RBPJ [nucelus] drives transcription or translation of (TWIST1 {P at Ser68}, TWIST2 {P})
57. RBPJ [nucelus] drives transcription or translation of ZEB2 [nucelus]
58. RBPJ [nucelus] drives transcription or translation of ZEB1 [nucelus]
59. GDF15 binds (TGFBR1, TGFBR2) (PMID 29258163)
60. Hypoxia -> HIF1A [colorectal epithelial cell]
61. HIF1A [colorectal epithelial cell] -> ZEB1 [nucelus] (PMID 29258163)
62. TMPRSS4 -> ZEB2 [nucelus] (PMID 29258163)
63. Tyrosine kinase receptors => (HRAS, KRAS)
64. SMAD4 [colorectal epithelial cell] -> SNAI1 [nucelus] (dashed line)
65. (Ca²⁺, PDCD6) -> RAF1 [colorectal epithelial cell] (PMID 32746883)
66. (TWIST1, TWIST2) -> Degradation [colorectal epithelial cell]
67. (TWIST1, TWIST2) modifies (TWIST1 {P at Ser68}, TWIST2 {P}) (catalysed by (MAPK14, MAPK11, MAPK13, MAPK12), MAPK8 [colorectal epithelial cell], (MAPK3, MAPK1))
68. (TWIST1 {P at Ser68}, TWIST2 {P}) -> (TWIST1 {P at Ser68}, TWIST2 {P})
69. FOXC2 [nucelus] -> (AKT1, AKT2, AKT3) (dashed line; PMID 26269761)
70. MEF2D [nucelus] drives transcription or translation of ZEB1 [nucelus] (PMID 29258163)
71. PROX1 [nucelus] -> pre-miR-9-2 [nucelus] (PMID 23045246)
72. pre-miR-9-2 [nucelus] -| CDH1 [nucelus]
73. FOXM1 [nucelus] -> ZEB2 [nucelus] (PMID 23856032)
74. FOXM1 [nucelus] -> ZEB1 [nucelus]
75. FOXQ1 [nucelus] -> TWIST1 {P at Ser68} [nucelus] (PMID 23723077)
76. FOXQ1 [nucelus] -| CDH1 [nucelus] (PMID 21285253)

Also drawn, without a connecting line: TGFb and Ras/MAPK; Other effectors (FMNL2, TUSC3, EIF5A2, STRAP, NUBPL); Claudins (CLDN1, CLDN2, CLDN3, CLDN4, CLDN5, CLDN6, CLDN7, CLDN8, CLDN9, CLDN10, CLDN11, CLDN12, CLDN14, CLDN15, CLDN16, CLDN17, CLDN18, CLDN19, CLDN20, CLDN22, CLDN23, CLDN24); Collagens (COL4A1, COL4A2, COL4A3, COL4A4, COL4A5, COL4A6)

Gene products (160): MAP2K1, FMNL2, TWIST1, PROX1, SMAD4, GSK3B, GDF15, PIK3CA, TMPRSS4, RAF1, FOXQ1, TGFBR1, JAG1, TUSC3, CTNNB1, RBPJ, EIF5A2, STRAP, MAPK3, FZD10, NUBPL, WNT16, NOTCH1, AKT1, CDH1, HRAS, CLDN1, TP53, PDCD6, COL4A1, MEF2D, JUP, TGFB1, NRP2, TRAF6, NR2C2, MAP2K3, MAP2K6, MAP2K4, MAPK14, MAPK8, SHC1, GRB2, SOS1, SOS2, KRAS, MAP2K2, MAPK1, AKT2, AKT3, SNAI1, SNAI2, NOTCH2, NOTCH3, NOTCH4, HIF1A, JAG2, DLL1, DLL3, DLL4, DLK1, CDKL2, TWIST2, CDH2, ZEB2, FOXC2, FOXM1, FN1, CTDSP1, PKD1, PAK1, LATS2, SUZ12, RBBP4, EED, EZH2, ZEB1, TGFBR2, TGFB2, TGFB3, MAPK11, MAPK13, MAPK12, SMAD2, SMAD3, DSP, PKP1, PKP2, CRB3, PALS1, VTN, MMP15, MMP2, MMP9, ID1, ID2, OCLN, SPARC, ITGA5, TJP1, CLDN2, CLDN3, CLDN4, CLDN5, CLDN6, CLDN7, CLDN8, CLDN9, CLDN10, CLDN11, CLDN12, CLDN14, CLDN15, CLDN16, CLDN17, CLDN18, CLDN19, CLDN20, CLDN22, CLDN23, CLDN24, COL4A2, COL4A3, COL4A4, COL4A5, COL4A6, WNT1, WNT4, WNT2, WNT3, WNT5A, WNT6, WNT7A, WNT7B, WNT8A, WNT8B, WNT10B, WNT11, WNT2B, WNT9A, WNT9B, WNT10A, WNT5B, WNT3A, FZD2, FZD5, FZD3, FZD1, FZD4, FZD6, FZD7, FZD8, FZD9, LRP5, LRP6, PIK3CB, PIK3CD, PIK3R1, PIK3R2, PIK3R3

Small molecules: Ca²⁺

This is the pathway: Epithelial to mesenchymal transition in colorectal cancer
Organism: Sus scrofa. WikiPathways WP4239.
This pathway was inferred from Homo sapiens pathway WP4239.gpml (WP4239_r140032) with a 89.0% conversion rate.
Classified as: colorectal cancer; disease of cellular proliferation; cancer pathway; colon epithelial cell

Epithelial to mesenchymal transition (EMT) is a process during which cells lose their epithelial characteristics, and gain mesenchymal properties, such as increased motility. In colorectal cancer (CRC), EMT is associated with an invasive or metastatic phenotype. During EMT, tumor cells undergo tight junction dissolution, disruption of apical–basal polarity, and reorganization of the cytoskeletal architecture, which enable cells to develop an invasive phenotype. In cancer cells, EMT is abnormally regulated by extracellular stimuli derived from the tumor microenvironment, including growth factors and inflammatory cytokines, along with intra-tumoral physical stresses such as hypoxia. Therefore, EMT programming allows tumor cells to adapt to the constant changes of the human tumor microenvironment, and thus to successfully metastasize. This pathway summarizes the major signaling pathways and inducers that promote EMT in CRC. 
A set of core transcription factors regulate EMT: SNAIL family of zinc-finger transcription factors SNAIL/SLUG; the zinc finger E-box binding homeobox (ZEB) family of transcription factors ZEB1/ZEB2, and the TWIST family of basic helix-loop-helix (bHLH) transcription factors TWIST1/TWIST2. 
(Adapted from Vu et al.) Phosphorylation sites were added based on information from PhosphoSitePlus (R).

Proteins on this pathway have targeted assays available via the CPTAC Assay Portal.

Diagram labels: Colorectal epithelial cell; Nucelus
Literature for components:
- SMAD4: PMID 14715079, 10479724, 12821112, 8898652
- KRAS: PMID 18316791, 19679400
References:
- Yang C et al. (2013) FOXM1 promotes the epithelial to mesenchymal transition by stimulating the transcription of Slug in human breast cancer. Cancer Lett. PMID 23856032
- Li Q et al. (2015) Overexpression of forkhead Box C2 promotes tumor metastasis and indicates poor prognosis in colon cancer via regulating epithelial-mesenchymal transition. Am J Cancer Res. PMID 26269761
- Hornbeck PV et al. (2015) PhosphoSitePlus, 2014: mutations, PTMs and recalibrations. Nucleic Acids Res. PMID 25514926
- Neumann J et al. (2009) Frequency and type of KRAS mutations in routine diagnostic analysis of metastatic colorectal cancer. Pathol Res Pract. PMID 19679400
- Lu MH et al. (2012) Prospero homeobox 1 promotes epithelial-mesenchymal transition in colon cancer cells by inhibiting E-cadherin via miR-9. Clin Cancer Res. PMID 23045246
- Wang X et al. (2020) PDCD6 cooperates with C-Raf to facilitate colorectal cancer progression via Raf/MEK/ERK activation. J Exp Clin Cancer Res. PMID 32746883
- Zhang H et al. (2011) Forkhead transcription factor foxq1 promotes epithelial-mesenchymal transition and breast cancer metastasis. Cancer Res. PMID 21285253
- Takagi Y et al. (1996) Somatic alterations of the DPC4 gene in human colorectal cancers in vivo. Gastroenterology. PMID 8898652
- Amado RG et al. (2008) Wild-type KRAS is required for panitumumab efficacy in patients with metastatic colorectal cancer. J Clin Oncol. PMID 18316791
- Lamouille S et al. (2014) Molecular mechanisms of epithelial-mesenchymal transition. Nat Rev Mol Cell Biol. PMID 24556840
- Kranenburg O (2015) Prometastatic NOTCH Signaling in Colon Cancer. Cancer Discov. PMID 25656897
- Koyama M et al. (1999) Inactivation of both alleles of the DPC4/SMAD4 gene in advanced colorectal cancers: identification of seven novel somatic mutations in tumors from Japanese patients. Mutat Res. PMID 10479724
- Vu T et al. (2017) Regulation of EMT in Colorectal Cancer: A Culprit in Metastasis. Cancers (Basel). PMID 29258163
- De Bosscher K et al. (2004) Molecular and functional consequences of Smad4 C-terminal missense mutations in colorectal tumour cells. Biochem J. PMID 14715079
- Abba M et al. (2013) Unraveling the role of FOXQ1 in colorectal cancer metastasis. Mol Cancer Res. PMID 23723077
- Miyaki M et al. (2003) Role of Smad4 (DPC4) inactivation in human cancer. Biochem Biophys Res Commun. PMID 12821112